Cell cycle organisation > organellar DNA replication > genome stability maintenance > DNA translocase (RecG)
Trifolium pratense, MapMan bin assignment (PLAZA 5.0)

Identifier: 13.5.8.2
Parent bin: Cell cycle organisation > organellar DNA replication > genome stability maintenance

Genes assigned to this bin (1):
- TPR.G36938
